One subsystem of EMBL GEMs Solirubrum puertoriconensis MC1A, a genome-scale metabolic model of Solirubrum puertoriconensis MC1A: 8 reactions and 3 genes.
The model file names no subsystems; reactions are grouped by the subsystem or pathway that their identifiers have in BiGG, VMH, KEGG or MetaCyc, so a group may be only a fragment of its pathway.

1. FMN dependent monooxygenase  ethanesulfonate
   O2 + Ethanesulfonate + Flavin mononucleotide reduced → Acetaldehyde + FMN + H+ + H2O + Sulfite  (cytosol)
   Genes: WP_059066921.1

2. Sulfite reductase  NADPH2, EC 1.8.1.2
   4 H+ + 3 NADPH + Sulfite → 3 H2O + Hydrogen sulfide + 3 NADP+  (cytosol)
   Genes: WP_059071987.1 or WP_059071990.1

3. FmnRD dependent monooxygenase  methanesulfonate
   Methanesulfonate + O2 + Flavin mononucleotide reduced → Formaldehyde + FMN + H+ + H2O + Sulfite  (cytosol)
   Genes: WP_059066921.1

4. FMN dependent monooxygenase  butanesulfonate
   O2 + Butanesulfonate + Flavin mononucleotide reduced → Butanal + FMN + H+ + H2O + Sulfite  (cytosol)
   Genes: WP_059066921.1

5. FMN dependent monooxygenase  hexanesulfonate
   O2 + Flavin mononucleotide reduced + Hexanesulfonate → FMN + H+ + H2O + Sulfite + Hexanal  (cytosol)
   Genes: WP_059066921.1

6. FMN dependent monooxygenase  taurine
   O2 + Taurine + Flavin mononucleotide reduced → FMN + H+ + H2O + Sulfite + Aminoacetaldehyde  (cytosol)
   Genes: WP_059066921.1

7. FMN dependent monooxygenase  sulfoacetate
   O2 + Flavin mononucleotide reduced + Sulfoacetate → FMN + Glyoxylate + H+ + H2O + Sulfite  (cytosol)
   Genes: WP_059066921.1

8. FMN dependent monooxygenase  isethionate
   O2 + Flavin mononucleotide reduced + Isethionate → FMN + Glycolaldehyde + H+ + H2O + Sulfite  (cytosol)
   Genes: WP_059066921.1

Subsystem: Phosphate and sulfur